Organism: Pseudolactococcus hodotermopsidis. Proteins placed by automatic annotation (unreviewed entries).

Sub-pathway: FMN from riboflavin (ATP route)
Step 1 of 1: riboflavin kinase (EC 2.7.1.26); FAD synthase (EC 2.7.7.2). Genes: ribC (Hs30E_11240, A0A6A0BCY9)
  riboflavin + ATP = FMN + ADP + H(+) [RHEA:14357]
  FMN + ATP + H(+) = FAD + diphosphate [RHEA:17237]

Pathway: FMN biosynthesis (cofactor biosynthesis) in Pseudolactococcus hodotermopsidis.
